Solute transport > carrier-mediated transport > APC superfamily > cation:chloride co-transporter (CCC)
Oropetium thomaeum, MapMan bin assignment (PLAZA 5.0)

Identifier: 24.2.3.9
Parent bin: Solute transport > carrier-mediated transport > APC superfamily

Genes assigned to this bin (2):
- Ot_Chr1_g04519
- Ot_Chr5_gn35938
